A KEGG organism pathway
Organism: Flavobacterium humidisoli (Prokaryotes > Bacteria > Bacteroidota > Flavobacterium)
Projected from a reference pathway through KEGG orthologs, so not all of it need apply to this organism.

[Reaction sequence 1]
(1) L-Valine <=> 3-Methyl-2-oxobutanoic acid. L-Valine + 2-Oxoglutarate <=> 3-Methyl-2-oxobutanoic acid + L-Glutamate (R01214, EC 2.6.1.42). Catalysed by branched-chain amino acid aminotransferase: M0M44_00730, M0M44_22190.
(2) 3-Methyl-2-oxobutanoic acid => 2-Dehydropantoate. 5,10-Methylenetetrahydrofolate + 3-Methyl-2-oxobutanoic acid + H2O <=> Tetrahydrofolate + 2-Dehydropantoate (R01226, EC 2.1.2.11). Catalysed by 3-methyl-2-oxobutanoate hydroxymethyltransferase: panB (M0M44_21885).
(3) 2-Dehydropantoate <=> (R)-Pantoate. (R)-Pantoate + NADP+ <=> 2-Dehydropantoate + NADPH + H+ (R02472, EC 1.1.1.169). Catalysed by 2-dehydropantoate 2-reductase: M0M44_08825, M0M44_16575.
(4) New starting compound: L-Aspartate => beta-Alanine. L-Aspartate <=> beta-Alanine + CO2 (R00489, EC 4.1.1.11). Catalysed by aspartate 1-decarboxylase: M0M44_04365.
(5) (R)-Pantoate + beta-Alanine => Pantothenate. ATP + (R)-Pantoate + beta-Alanine <=> AMP + Diphosphate + Pantothenate (R02473, EC 6.3.2.1). Catalysed by pantoate--beta-alanine ligase: panC (M0M44_04360).

[Reaction sequence 2]
(1) Pantothenate => D-4'-Phosphopantothenate. ATP + Pantothenate <=> ADP + D-4'-Phosphopantothenate (R03018, EC 2.7.1.33). Catalysed by type III pantothenate kinase: M0M44_07300.
(2) D-4'-Phosphopantothenate => (R)-4'-Phosphopantothenoyl-L-cysteine. CTP + D-4'-Phosphopantothenate + L-Cysteine <=> CMP + Diphosphate + (R)-4'-Phosphopantothenoyl-L-cysteine (R04231, EC 6.3.2.5). Catalysed by phosphopantothenoylcysteine decarboxylase / phosphopantothenate---cysteine ligase: coaBC (M0M44_14995).
(3) (R)-4'-Phosphopantothenoyl-L-cysteine => Pantetheine 4'-phosphate. (R)-4'-Phosphopantothenoyl-L-cysteine <=> Pantetheine 4'-phosphate + CO2 (R03269, EC 4.1.1.36). Catalysed by phosphopantothenoylcysteine decarboxylase / phosphopantothenate---cysteine ligase: coaBC.
(4) Pantetheine 4'-phosphate <=> Dephospho-CoA. ATP + Pantetheine 4'-phosphate <=> Diphosphate + Dephospho-CoA (R03035, EC 2.7.7.3). Catalysed by pantetheine-phosphate adenylyltransferase: coaD (M0M44_14600).
(5) Dephospho-CoA => CoA. ATP + Dephospho-CoA <=> ADP + CoA (R00130, EC 2.7.1.24). Catalysed by dephospho-CoA kinase: coaE (M0M44_15025).

[Further reactions]
- 3-Aminopropanal => beta-Alanine. 3-Aminopropanal + NAD+ + H2O <=> beta-Alanine + NADH + H+ (R00904, EC 1.2.1.3). Catalysed by aldehyde dehydrogenase (NAD+): M0M44_08405, M0M44_21900.
- Acyl-carrier protein => Pantetheine 4'-phosphate + Apo-[acyl-carrier protein]. Acyl-carrier protein + H2O <=> Pantetheine 4'-phosphate + Apo-[acyl-carrier protein] (R01623, EC 3.1.4.14). Catalysed by acyl carrier protein phosphodiesterase: M0M44_20825.
- Pyruvate => (S)-2-Acetolactate. (S)-2-Acetolactate + CO2 <=> 2 Pyruvate (R00226, EC 2.2.1.6). Catalysed by acetolactate synthase I/II/III large subunit: M0M44_01710, ilvB (M0M44_17285); acetolactate synthase I/III small subunit: ilvN (M0M44_17290), M0M44_18490.
- (S)-2-Acetolactate => (R)-2,3-Dihydroxy-3-methylbutanoate. (R)-2,3-Dihydroxy-3-methylbutanoate + NADP+ <=> (S)-2-Acetolactate + NADPH + H+ (R04439, EC 1.1.1.86). Catalysed by ketol-acid reductoisomerase: ilvC (M0M44_17295).
- (R)-2,3-Dihydroxy-3-methylbutanoate => 3-Methyl-2-oxobutanoic acid. (R)-2,3-Dihydroxy-3-methylbutanoate <=> 3-Methyl-2-oxobutanoic acid + H2O (R04441, EC 4.2.1.9). Catalysed by dihydroxy-acid dehydratase: ilvD (M0M44_15910), ilvD (M0M44_17280).
- Pantetheine => Pantetheine 4'-phosphate. ATP + Pantetheine <=> ADP + Pantetheine 4'-phosphate (R02971, EC 2.7.1.33). Catalysed by type III pantothenate kinase: M0M44_07300.
- N-((R)-Pantothenoyl)-L-cysteine => (R)-4'-Phosphopantothenoyl-L-cysteine. ATP + N-((R)-Pantothenoyl)-L-cysteine <=> ADP + (R)-4'-Phosphopantothenoyl-L-cysteine (R04391, EC 2.7.1.33). Catalysed by type III pantothenate kinase: M0M44_07300.

Name of this pathway: Pantothenate and CoA biosynthesis - Flavobacterium humidisoli
KEGG pathway fhu00770
Class: Metabolism > Metabolism of cofactors and vitamins

[Modules complete in this genome]
- Valine/isoleucine biosynthesis, pyruvate => valine / 2-oxobutanoate => isoleucine (M00019)
- Pantothenate biosynthesis, valine/L-aspartate => pantothenate (M00119)
- Coenzyme A biosynthesis, pantothenate => CoA (M00120)
